Organism: Hallella bergensis DSM 17361. Proteins placed by automatic annotation (unreviewed entries).

Member: 7-cyano-7-deazaguanine synthase (EC 6.3.4.20). Genes: exsB (HMPREF0645_2013, D1PYH8)
  7-carboxy-7-carbaguanine + NH4(+) + 2 ATP = 7-cyano-7-carbaguanine + 2 AMP + 2 diphosphate + 2 H(+) [RHEA:27982]

Pathway: 7-cyano-7-deazaguanine biosynthesis (purine metabolism) in Hallella bergensis DSM 17361.
